# Photosynthesis > photophosphorylation > chlororespiration > NADH dehydrogenase-like (NDH) complex > subcomplex B

Organism: Digitaria exilis
Source: MapMan bin assignment (PLAZA 5.0)

Photosynthesis > photophosphorylation > chlororespiration > NADH dehydrogenase-like (NDH) complex > subcomplex B > component PnsB1/NDF1 (2):
Dexi6A01G0009820 Dexi6B01G0008660

Photosynthesis > photophosphorylation > chlororespiration > NADH dehydrogenase-like (NDH) complex > subcomplex B > component PnsB2/NDF2 (2):
- Dexi9A01G0046570
- Dexi9B01G0045910

Photosynthesis > photophosphorylation > chlororespiration > NADH dehydrogenase-like (NDH) complex > subcomplex B > component PnsB3/NDF4 (2):
- Dexi2A01G0026950
- Dexi2B01G0025600

Photosynthesis > photophosphorylation > chlororespiration > NADH dehydrogenase-like (NDH) complex > subcomplex B > component PnsB4/NDF6 (2):
- Dexi1A01G0029410
- Dexi1B01G0026070

Photosynthesis > photophosphorylation > chlororespiration > NADH dehydrogenase-like (NDH) complex > subcomplex B > component PnsB5/NDH18 (2):
Dexi5A01G0037590 Dexi5B01G0037450

Identifier: 1.1.8.1.3
Parent bin: Photosynthesis > photophosphorylation > chlororespiration > NADH dehydrogenase-like (NDH) complex
Child terms with annotated genes: Photosynthesis > photophosphorylation > chlororespiration > NADH dehydrogenase-like (NDH) complex > subcomplex B > component PnsB1/NDF1 (2); Photosynthesis > photophosphorylation > chlororespiration > NADH dehydrogenase-like (NDH) complex > subcomplex B > component PnsB2/NDF2 (2); Photosynthesis > photophosphorylation > chlororespiration > NADH dehydrogenase-like (NDH) complex > subcomplex B > component PnsB3/NDF4 (2); Photosynthesis > photophosphorylation > chlororespiration > NADH dehydrogenase-like (NDH) complex > subcomplex B > component PnsB4/NDF6 (2); Photosynthesis > photophosphorylation > chlororespiration > NADH dehydrogenase-like (NDH) complex > subcomplex B > component PnsB5/NDH18 (2)
